# Lysine degradation - Citricoccus sp. SGAir0253
KEGG pathway cig00310
Organism: Citricoccus sp. SGAir0253 (Prokaryotes > Bacteria > Actinomycetota > Citricoccus)
Derived from the reference map by orthology, which does not show that the pathway is active here.
Class: Metabolism > Amino acid metabolism

[Reactions]
  5-Aminopentanoate <=> 5-Oxopentanoate. 5-Aminopentanoate + 2-Oxoglutarate <=> 5-Oxopentanoate + L-Glutamate (R02274, EC 2.6.1.48). Catalysed by 4-aminobutyrate aminotransferase / (S)-3-amino-2-methylpropionate transaminase / 5-aminovalerate transaminase: E7744_01345.
  5-Oxopentanoate <=> Glutarate. 5-Oxopentanoate + NAD+ + H2O <=> Glutarate + NADH + H+ (R02401, EC 1.2.1.20). Catalysed by succinate-semialdehyde dehydrogenase / glutarate-semialdehyde dehydrogenase: E7744_00590, E7744_11075, E7744_13180.
  Glutaryl-CoA => Crotonoyl-CoA. Glutaryl-CoA + Electron-transferring flavoprotein <=> Crotonoyl-CoA + Reduced electron-transferring flavoprotein + CO2 (R02488, EC 1.3.8.6). Catalysed by glutaryl-CoA dehydrogenase: E7744_01350, E7744_12390, E7744_01715.
  Acetoacetyl-CoA => Acetyl-CoA. 2 Acetyl-CoA <=> CoA + Acetoacetyl-CoA (R00238, EC 2.3.1.9). Catalysed by acetyl-CoA C-acetyltransferase: E7744_06085.
  Enzyme N6-(dihydrolipoyl)lysine => Enzyme N6-(lipoyl)lysine. Enzyme N6-(dihydrolipoyl)lysine + NAD+ <=> Enzyme N6-(lipoyl)lysine + NADH + H+ (R07618, EC 1.8.1.4). Catalysed by dihydrolipoyl dehydrogenase: lpdA (E7744_06410).
  4-Trimethylammoniobutanal => 4-Trimethylammoniobutanoate. 4-Trimethylammoniobutanal + NAD+ + H2O <=> 4-Trimethylammoniobutanoate + NADH + H+ (R03283, EC 1.2.1.3). Catalysed by aldehyde dehydrogenase (NAD+): E7744_12960.
